Tetrahydrofolate biosynthesis in Clostridium niameyense

Class: Cofactor biosynthesis. Proteins placed by automatic annotation (unreviewed entries).

Sub-pathway: 2-amino-4-hydroxy-6-hydroxymethyl-7,8-dihydropteridine diphosphate from 7,8-dihydroneopterin triphosphate
Step 4 of 4: 2-amino-4-hydroxy-6-hydroxymethyldihydropteridine diphosphokinase (EC 2.7.6.3). Genes: folK (FDF74_07305, A0A6M0RCW4)
  6-hydroxymethyl-7,8-dihydropterin + ATP = (7,8-dihydropterin-6-yl)methyl diphosphate + AMP + H(+) [RHEA:11412]

Sub-pathway: 7,8-dihydrofolate from 2-amino-4-hydroxy-6-hydroxymethyl-7,8-dihydropteridine diphosphate and 4-aminobenzoate
Step 1 of 2: dihydropteroate synthase (EC 2.5.1.15). Genes: folP (FDF74_07310, A0A6M0RBT1)
  (7,8-dihydropterin-6-yl)methyl diphosphate + 4-aminobenzoate = 7,8-dihydropteroate + diphosphate [RHEA:19949]
